Nitrogen metabolism - Desulfuromonas sp. DDH964
KEGG pathway deu00910
Organism: Desulfuromonas sp. DDH964 (Prokaryotes > Bacteria > Thermodesulfobacteriota > Desulfuromonas)
Genes are placed on KEGG's reference pathway by orthology. The organism may not use every step.
Class: Metabolism > Energy metabolism

The biological process of the nitrogen cycle is a complex interplay among different microorganisms catalyzing different reactions, where nitrogen is found in various oxidation states ranging from +5 in nitrate to -3 in ammonia. The core nitrogen cycle involves four reduction pathways and two oxidation pathways. Nitrogen fixation is the process of reducing atmospheric molecular nitrogen to ammonia, a biologically useful reduced form incorporated into amino acids and other vital compounds. The ability of fixing atmospheric nitrogen by the nitrogenase enzyme complex is present in restricted prokaryotes (diazotrophs). The other reduction pathways are assimilatory nitrate reduction and dissimilatory nitrate reduction both for conversion to ammonia, and denitrification. Denitrification is a respiration in which nitrate or nitrite is reduced as a terminal electron acceptor under low oxygen or anoxic conditions, producing gaseous nitrogen compounds (N2, NO and N2O) to the atmosphere. The two oxidation pathways are nitrification and anaerobic ammonium oxidation (anammox). Nitrification is the oxidation of ammonia (NH3) with oxygen into nitrite followed by the oxidation of nitrite into nitrate. The first step is performed by ammonia-oxidizing microorganisms (e.g., Nitrosomonas and Nitrosococcus) and the second step by nitrite-oxidizing microorganisms (e.g., Nitrobacter). Anammox is a biochemical process of oxidizing ammonium (NH4+) into dinitrogen gas (N2) using nitrite as an electron acceptor. It occurs in the anammoxosome, a membrane bound compartment inside the cytoplasm, of anammox bacteria (e.g., Planctomycetes).

Assimilatory nitrate reduction, nitrate => ammonia (module M00531, partly present):
1. Nitrate <=> Nitrite. Nitrite + Acceptor + H2O <=> Nitrate + Reduced acceptor (R00798, EC 1.7.99.-). Catalysed by nitrate reductase / nitrite oxidoreductase, alpha subunit: narG (DBW_2564); nitrate reductase / nitrite oxidoreductase, beta subunit: DBW_2563; nitrate reductase gamma subunit: narX_1 (DBW_2561).
2. Nitrite => Ammonia. Ammonia + 2 H2O + 6 Oxidized ferredoxin <=> Nitrite + 6 Reduced ferredoxin + 6 H+ (R00790, EC 1.7.7.1). Catalysed by ferredoxin-nitrite reductase: DBW_0155.

Further reactions:
Nitrogen => Ammonia. 16 ATP + Nitrogen + 8 Reduced ferredoxin + 8 H+ + 16 H2O <=> 16 Orthophosphate + 16 ADP + 8 Oxidized ferredoxin + 2 Ammonia + Hydrogen (R05185, EC 1.18.6.1). Catalysed by nitrogenase molybdenum-iron protein alpha chain: DBW_0103; nitrogenase iron protein NifH: DBW_0104; nitrogenase molybdenum-iron protein beta chain: DBW_0102.
Hydroxylamine => Nitrite. Hydroxylamine + H2O + 4 Ferricytochrome c <=> Nitrite + 4 Ferrocytochrome c + 5 H+ (R10164, EC 1.7.2.6). Catalysed by hydroxylamine dehydrogenase: DBW_1324.
Nitrate => Nitrite. Nitrate + Hydroquinone <=> Nitrite + Quinone + H2O (R09497, EC 1.7.5.1). Catalysed by nitrate reductase / nitrite oxidoreductase, alpha subunit: narG; nitrate reductase / nitrite oxidoreductase, beta subunit: DBW_2563; nitrate reductase gamma subunit: narX_1.
Ammonia => L-Glutamine. ATP + L-Glutamate + Ammonia <=> ADP + Orthophosphate + L-Glutamine (R00253, EC 6.3.1.2). Catalysed by glutamine synthetase: DBW_1679.
L-Glutamate <=> Ammonia. L-Glutamate + NAD+ + H2O <=> 2-Oxoglutarate + Ammonia + NADH + H+ (R00243, EC 1.4.1.2, 1.4.1.3). Catalysed by glutamate dehydrogenase (NAD(P)+): DBW_0093; glutamate dehydrogenase: DBW_2051.
L-Glutamate <=> Ammonia. L-Glutamate + NADP+ + H2O <=> 2-Oxoglutarate + Ammonia + NADPH + H+ (R00248, EC 1.4.1.13, 1.4.1.3, 1.4.1.4). Catalysed by glutamate dehydrogenase (NAD(P)+): DBW_0093; glutamate dehydrogenase (NADP+): DBW_1086; glutamate synthase (NADPH) large chain: DBW_0796, DBW_2961; glutamate synthase (NADPH) small chain: DBW_2960.
L-Glutamine => L-Glutamate. 2 L-Glutamate + NADP+ <=> L-Glutamine + 2-Oxoglutarate + NADPH + H+ (R00114, EC 1.4.1.13). Catalysed by glutamate synthase (NADPH) large chain: DBW_0796, DBW_2961; glutamate synthase (NADPH) small chain: DBW_2960.
CO2 => HCO3-. HCO3- + H+ <=> CO2 + H2O (R10092, EC 4.2.1.1). Catalysed by carbonic anhydrase: DBW_0788.
Hydroxylamine => Ammonia. Ammonia + NAD+ + H2O <=> Hydroxylamine + NADH + H+ (R00143, EC 1.7.99.1). Catalysed by hydroxylamine reductase: DBW_2256.
2-Nitropropane => Nitrite. Ethylnitronate + Oxygen + Reduced FMN <=> Acetaldehyde + Nitrite + FMN + H2O (R00025, EC 1.13.12.16). Catalysed by nitronate monooxygenase: DBW_2940.

Other genes on the map:
narK (DBW_2559): MFS transporter, NNP family, nitrate/nitrite transporter [K02575]
narT (DBW_2560): MFS transporter, NNP family, nitrate/nitrite transporter [K02575]

Modules complete in this genome:
Nitrogen fixation, nitrogen => ammonia (M00175)
